# Protein biosynthesis > ribosome biogenesis > large ribosomal subunit (LSU) > LSU processome > pre-60S ribosomal subunit nuclear assembly > PES-BOP1-WDR12 (PeBoW) complex > component PES

Organism: Spirodela polyrhiza
Source: MapMan bin assignment (PLAZA 5.0)

Genes assigned to this bin (1):
- Spipo2G0002600

Identifier: 17.1.2.2.1.10.1
Parent bin: Protein biosynthesis > ribosome biogenesis > large ribosomal subunit (LSU) > LSU processome > pre-60S ribosomal subunit nuclear assembly > PES-BOP1-WDR12 (PeBoW) complex
